Organism: Phyllostachys edulis
Source: MapMan bin assignment (PLAZA 5.0)

Component RPT1 (6):
PH02Gene02666 PH02Gene09601 PH02Gene14161 PH02Gene25158 PH02Gene29000 PH02Gene50543

Component RPT2 (3):
PH02Gene00026, PH02Gene39318, PH02Gene50475

Component RPT3 (4):
PH02Gene09323 PH02Gene26985 PH02Gene48843 PH02Gene50554

Component RPT4 (4):
PH02Gene12018, PH02Gene13945, PH02Gene28404, PH02Gene38452

Component RPT5 (3):
PH02Gene11642, PH02Gene12729, PH02Gene19943

Component RPT6 (3):
PH02Gene12055 PH02Gene18150 PH02Gene25241

MapMan bin: Protein homeostasis > ubiquitin-proteasome system > 26S proteasome > 19S regulatory particle > ATPase components
Identifier: 19.2.5.2.1
Parent bin: Protein homeostasis > ubiquitin-proteasome system > 26S proteasome > 19S regulatory particle
Child terms with annotated genes: Protein homeostasis > ubiquitin-proteasome system > 26S proteasome > 19S regulatory particle > ATPase components > regulatory component RPT1 (6); Protein homeostasis > ubiquitin-proteasome system > 26S proteasome > 19S regulatory particle > ATPase components > regulatory component RPT2 (3); Protein homeostasis > ubiquitin-proteasome system > 26S proteasome > 19S regulatory particle > ATPase components > regulatory component RPT3 (4); Protein homeostasis > ubiquitin-proteasome system > 26S proteasome > 19S regulatory particle > ATPase components > regulatory component RPT4 (4); Protein homeostasis > ubiquitin-proteasome system > 26S proteasome > 19S regulatory particle > ATPase components > regulatory component RPT5 (3); Protein homeostasis > ubiquitin-proteasome system > 26S proteasome > 19S regulatory particle > ATPase components > regulatory component RPT6 (3)
